# Alanine, aspartate and glutamate metabolism - Lacticaseibacillus zeae
KEGG pathway lze00250
Organism: Lacticaseibacillus zeae (Prokaryotes > Bacteria > Bacilli > Lacticaseibacillus)
Genes are placed on KEGG's reference pathway by orthology. The organism may not use every step.
Class: Metabolism > Amino acid metabolism

Reactions
Succinate semialdehyde => Succinate. Succinate semialdehyde + NAD+ + H2O <=> Succinate + NADH + H+ (R00713, EC 1.2.1.16). Catalysed by succinate-semialdehyde dehydrogenase / glutarate-semialdehyde dehydrogenase: KG087_10685.
Succinate semialdehyde => Succinate. Succinate semialdehyde + NADP+ + H2O <=> Succinate + NADPH + H+ (R00714, EC 1.2.1.16, 1.2.1.79). Catalysed by succinate-semialdehyde dehydrogenase / glutarate-semialdehyde dehydrogenase: KG087_10685.
L-Glutamate <=> Ammonia + 2-Oxoglutarate. L-Glutamate + NADP+ + H2O <=> 2-Oxoglutarate + Ammonia + NADPH + H+ (R00248, EC 1.4.1.4). Catalysed by glutamate dehydrogenase (NADP+): gdhA (KG087_02875).
L-Glutamate => L-Glutamine. ATP + L-Glutamate + Ammonia <=> ADP + Orthophosphate + L-Glutamine (R00253, EC 6.3.1.2). Catalysed by glutamine synthetase: KG087_02220, glnA (KG087_07865).
L-Glutamine => Ammonia + L-Glutamate. L-Glutamine + H2O <=> L-Glutamate + Ammonia (R00256, EC 3.5.1.2, 6.3.5.5). Catalysed by carbamoyl-phosphate synthase large subunit: carB (KG087_06965); carbamoyl-phosphate synthase small subunit: KG087_06970; phosphoribosylformylglycinamidine synthase subunit PurQ / glutaminase: purQ (KG087_08415).
L-Glutamine => Carbamoyl phosphate. 2 ATP + L-Glutamine + HCO3- + H2O <=> 2 ADP + Orthophosphate + L-Glutamate + Carbamoyl phosphate (R00575, EC 6.3.5.5). Catalysed by carbamoyl-phosphate synthase large subunit: carB; carbamoyl-phosphate synthase small subunit: KG087_06970.
2-Oxoglutaramate => 2-Oxoglutarate. 2-Oxoglutaramate + H2O <=> 2-Oxoglutarate + Ammonia (R00269, EC 3.5.1.3). Catalysed by omega-amidase: KG087_14475.
L-Glutamine => D-Glucosamine 6-phosphate. L-Glutamine + D-Fructose 6-phosphate <=> L-Glutamate + D-Glucosamine 6-phosphate (R00768, EC 2.6.1.16). Catalysed by glutamine---fructose-6-phosphate transaminase (isomerizing): glmS (KG087_04785).
L-Glutamine => 5-Phosphoribosylamine. 5-Phosphoribosylamine + Diphosphate + L-Glutamate <=> L-Glutamine + 5-Phospho-alpha-D-ribose 1-diphosphate + H2O (R01072, EC 2.4.2.14). Catalysed by amidophosphoribosyltransferase: KG087_08405.
Pyruvate => L-Alanine. L-Alanine + NAD+ + H2O <=> Pyruvate + Ammonia + NADH + H+ (R00396, EC 1.4.1.1). Catalysed by alanine dehydrogenase: ald (KG087_10200).
2-Oxosuccinamate => Oxaloacetate. 2-Oxosuccinamate + H2O <=> Oxaloacetate + Ammonia (R00348, EC 3.5.1.3). Catalysed by omega-amidase: KG087_14475.
L-Asparagine => L-Aspartate. L-Asparagine + H2O <=> L-Aspartate + Ammonia (R00485, EC 3.5.1.1). Catalysed by L-asparaginase: KG087_10535.
L-Aspartate => Fumarate. L-Aspartate <=> Fumarate + Ammonia (R00490, EC 4.3.1.1). Catalysed by aspartate ammonia-lyase: KG087_14290.
L-Aspartate <=> D-Aspartate (R00491, EC 5.1.1.13). Catalysed by aspartate racemase: KG087_01115.
L-Aspartate <=> L-Asparagine. ATP + L-Aspartate + L-Glutamine + H2O <=> AMP + Diphosphate + L-Asparagine + L-Glutamate (R00578, EC 6.3.5.4). Catalysed by asparagine synthase (glutamine-hydrolysing): asnB (KG087_10150).
L-Aspartate => N6-(1,2-Dicarboxyethyl)-AMP. GTP + IMP + L-Aspartate <=> GDP + Orthophosphate + N6-(1,2-Dicarboxyethyl)-AMP (R01135, EC 6.3.4.4). Catalysed by adenylosuccinate synthase: KG087_00625.
N6-(1,2-Dicarboxyethyl)-AMP => Fumarate. N6-(1,2-Dicarboxyethyl)-AMP <=> Fumarate + AMP (R01083, EC 4.3.2.2). Catalysed by adenylosuccinate lyase: purB (KG087_05435).
L-Aspartate => N-Carbamoyl-L-aspartate. Carbamoyl phosphate + L-Aspartate <=> Orthophosphate + N-Carbamoyl-L-aspartate (R01397, EC 2.1.3.2). Catalysed by aspartate carbamoyltransferase catalytic subunit: KG087_06980.
L-Aspartate => N-(L-Arginino)succinate. ATP + L-Citrulline + L-Aspartate <=> AMP + Diphosphate + N-(L-Arginino)succinate (R01954, EC 6.3.4.5). Catalysed by argininosuccinate synthase: KG087_14065.
N-(L-Arginino)succinate => Fumarate. N-(L-Arginino)succinate <=> Fumarate + L-Arginine (R01086, EC 4.3.2.1). Catalysed by argininosuccinate lyase: argH (KG087_14070).
